Terpenoid backbone biosynthesis - Capricornis sumatraensis (Sumatran serow)
KEGG pathway csum00900
Organism: Capricornis sumatraensis (Sumatran serow) (Eukaryotes > Animals > Mammals > Artiodactyla)
The steps and any description are KEGG's general ones. This genome's genes are matched to them by orthology.
Class: Metabolism > Metabolism of terpenoids and polyketides

## C5 isoprenoid biosynthesis, mevalonate pathway (module M00095, complete in this genome)
(1) Acetyl-CoA <=> Acetoacetyl-CoA. 2 Acetyl-CoA <=> CoA + Acetoacetyl-CoA (R00238, EC 2.3.1.9). Catalysed by acetyl-CoA C-acetyltransferase: ACAT2 (138089490), ACAT1 (138092529).
(2) Acetoacetyl-CoA + Acetyl-CoA => (S)-3-Hydroxy-3-methylglutaryl-CoA. (S)-3-Hydroxy-3-methylglutaryl-CoA + CoA <=> Acetyl-CoA + H2O + Acetoacetyl-CoA (R01978, EC 2.3.3.10). Catalysed by hydroxymethylglutaryl-CoA synthase: HMGCS2 (138072590), HMGCS1 (138094479).
(3) (S)-3-Hydroxy-3-methylglutaryl-CoA => (R)-Mevalonate. (R)-Mevalonate + CoA + 2 NADP+ <=> (S)-3-Hydroxy-3-methylglutaryl-CoA + 2 NADPH + 2 H+ (R02082, EC 1.1.1.34). Catalysed by hydroxymethylglutaryl-CoA reductase (NADPH): HMGCR (138095421).
(4) (R)-Mevalonate => (R)-5-Phosphomevalonate. ATP + (R)-Mevalonate <=> ADP + (R)-5-Phosphomevalonate (R02245, EC 2.7.1.36). Catalysed by mevalonate kinase: MVK (138093704).
(5) (R)-5-Phosphomevalonate => (R)-5-Diphosphomevalonate. ATP + (R)-5-Phosphomevalonate <=> ADP + (R)-5-Diphosphomevalonate (R03245, EC 2.7.4.2). Catalysed by phosphomevalonate kinase: PMVK (138073175).
(6) (R)-5-Diphosphomevalonate => Isopentenyl diphosphate. ATP + (R)-5-Diphosphomevalonate <=> ADP + Orthophosphate + Isopentenyl diphosphate + CO2 (R01121, EC 4.1.1.33). Catalysed by diphosphomevalonate decarboxylase: MVD (138096437).
(7) Isopentenyl diphosphate <=> Dimethylallyl diphosphate (R01123, EC 5.3.3.2). Catalysed by isopentenyl-diphosphate Delta-isomerase: IDI1 (138091317).

## C10-C20 isoprenoid biosynthesis, non-plant eukaryotes (module M00367, complete in this genome)
(1) Dimethylallyl diphosphate + Isopentenyl diphosphate => Geranyl diphosphate. Dimethylallyl diphosphate + Isopentenyl diphosphate <=> Diphosphate + Geranyl diphosphate (R01658, EC 2.5.1.1). Catalysed by farnesyl diphosphate synthase: FDPS (138073082); geranylgeranyl diphosphate synthase, type III: GGPS1 (138087568).
(2) Geranyl diphosphate + Isopentenyl diphosphate => trans,trans-Farnesyl diphosphate. Geranyl diphosphate + Isopentenyl diphosphate <=> Diphosphate + trans,trans-Farnesyl diphosphate (R02003, EC 2.5.1.10). Catalysed by farnesyl diphosphate synthase: FDPS; geranylgeranyl diphosphate synthase, type III: GGPS1.
(3) trans,trans-Farnesyl diphosphate + Isopentenyl diphosphate => Geranylgeranyl diphosphate. trans,trans-Farnesyl diphosphate + Isopentenyl diphosphate <=> Diphosphate + Geranylgeranyl diphosphate (R02061, EC 2.5.1.29). Catalysed by geranylgeranyl diphosphate synthase, type III: GGPS1.

## Further reactions
trans,trans-Farnesyl diphosphate => ditrans,polycis-Polyprenyl diphosphate. trans,trans-Farnesyl diphosphate + n Isopentenyl diphosphate <=> ditrans,polycis-Polyprenyl diphosphate + n Diphosphate (R05556, EC 2.5.1.87). Catalysed by ditrans,polycis-polyprenyl diphosphate synthase: DHDDS (138075851); dehydrodolichyl diphosphate syntase complex subunit NUS1: NUS1 (138089623).
trans,trans-Farnesyl diphosphate => all-trans-Decaprenyl diphosphate. trans,trans-Farnesyl diphosphate + 7 Isopentenyl diphosphate <=> all-trans-Decaprenyl diphosphate + 7 Diphosphate (R09249, EC 2.5.1.91). Catalysed by decaprenyl-diphosphate synthase subunit 1: PDSS1 (138091899); decaprenyl-diphosphate synthase subunit 2: PDSS2 (138089720).
trans,trans-Farnesyl diphosphate => S-Farnesyl protein. trans,trans-Farnesyl diphosphate + Protein-cysteine <=> S-Farnesyl protein + Diphosphate (R09844, EC 2.5.1.58). Catalysed by protein farnesyltransferase subunit beta: FNTB (138074498); protein farnesyltransferase/geranylgeranyltransferase type-1 subunit alpha: FNTA (138078412).
S-Farnesyl protein => Protein C-terminal S-farnesyl-L-cysteine. S-Farnesyl protein + H2O <=> Protein C-terminal S-farnesyl-L-cysteine + Peptide (R09845, EC 3.4.24.84). Catalysed by STE24 endopeptidase: ZMPSTE24 (138070626); intramembrane prenyl-peptidase: RCE1 (138083872).
Protein C-terminal S-farnesyl-L-cysteine => Protein C-terminal S-farnesyl-L-cysteine methyl ester. S-Adenosyl-L-methionine + Protein C-terminal S-farnesyl-L-cysteine <=> S-Adenosyl-L-homocysteine + Protein C-terminal S-farnesyl-L-cysteine methyl ester (R04496, EC 2.1.1.100). Catalysed by protein-S-isoprenylcysteine O-methyltransferase: ICMT (138090420).
Farnesylcysteine => 2-trans,6-trans-Farnesal. Farnesylcysteine + Oxygen + H2O <=> 2-trans,6-trans-Farnesal + L-Cysteine + Hydrogen peroxide (R09562, EC 1.8.3.5, 1.8.3.6). Catalysed by prenylcysteine oxidase / farnesylcysteine lyase: PCYOX1 (138072684).

## Modules complete in this genome
C10-C20 isoprenoid biosynthesis, non-plant eukaryotes (M00367)
C5 isoprenoid biosynthesis, mevalonate pathway (M00095)
